A KEGG organism pathway
Organism: Ictalurus furcatus (blue catfish) (Eukaryotes > Animals > Fishes > Siluriformes)
Genes are placed on KEGG's reference pathway by orthology. The organism may not use every step.

## Genes
* fut8b (128600944): alpha-(1,6)-fucosyltransferase [K00717; EC 2.4.1.68]
* 128612442: alpha-(1,6)-fucosyltransferase-like [K00717; EC 2.4.1.68]
* b3gnt2a (128601989): N-acetyllactosaminide beta-1,3-N-acetylglucosaminyltransferase 2a isoform X1 [K00741; EC 2.4.1.149]
* si:dkey-160o24.3 (128611498): N-acetyllactosaminide beta-1,3-N-acetylglucosaminyltransferase 2 [K00741; EC 2.4.1.149]
* b3gnt2b (128612458): N-acetyllactosaminide beta-1,3-N-acetylglucosaminyltransferase 2 [K00741; EC 2.4.1.149]
* si:dkey-175m17.6 (128622036): N-acetyllactosaminide beta-1,3-N-acetylglucosaminyltransferase 2 [K00741; EC 2.4.1.149]
* 128618276: CMP-N-acetylneuraminate-beta-galactosamide- alpha-2,3-sialyltransferase 1 [K00780; EC 2.4.3.2, 2.4.3.4]
* st3gal3a (128615013): ST3 beta-galactoside alpha-2,3-sialyltransferase 3a isoform X1 [K00781; EC 2.4.3.6]
* st3gal3b (128623865): ST3 beta-galactoside alpha-2,3-sialyltransferase 3b isoform X1 [K00781; EC 2.4.3.6]
* si:ch73-62b13.1 (128606223): carbohydrate sulfotransferase 1-like [K01022; EC 2.8.2.21]
* 128606443: carbohydrate sulfotransferase 1-like [K01022; EC 2.8.2.21]
* chst1 (128611632): carbohydrate sulfotransferase 1 [K01022; EC 2.8.2.21]
* st3gal2 (128606687): CMP-N-acetylneuraminate-beta-galactosamide- alpha-2,3-sialyltransferase 2 [K03368; EC 2.4.3.2, 2.4.3.4]
* chst2a (128609708): carbohydrate 6-sulfotransferase 2 [K04745; EC 2.8.2.-]
* chst2b (128615007): carbohydrate 6-sulfotransferase 2 [K04745; EC 2.8.2.-]
* b4galt1 (128604347): beta-1,4-galactosyltransferase 1 isoform X1 [K07966; EC 2.4.1.22, 2.4.1.90, 2.4.1.38, 2.4.1.-]
* b4galt1l (128623370): beta-1,4-galactosyltransferase 1 isoform X1 [K07966; EC 2.4.1.22, 2.4.1.90, 2.4.1.38, 2.4.1.-]
* b4galt2 (128609530): beta-1,4-galactosyltransferase 2 [K07967; EC 2.4.1.22, 2.4.1.90, 2.4.1.38, 2.4.1.-]
* si:dkey-199f5.8 (128599475): beta-1,4-galactosyltransferase 3 [K07968; EC 2.4.1.90, 2.4.1.38, 2.4.1.-]
* b4galt3 (128619254): beta-1,4-galactosyltransferase 3 [K07968; EC 2.4.1.90, 2.4.1.38, 2.4.1.-]
* b4galt4 (128603803): beta-1,4-galactosyltransferase 4 [K07969; EC 2.4.1.90, 2.4.1.275, 2.4.1.-]
* b3gnt7l (128608071): beta-1,3-N-acetylglucosaminyltransferase 7 [K09664; EC 2.4.1.-]
* b3gnt7 (128614117): beta-1,3-N-acetylglucosaminyltransferase 7 [K09664; EC 2.4.1.-]
* chst6 (128611368): carbohydrate 6-sulfotransferase 6 [K09671; EC 2.8.2.-]

The pathway described above: Glycosaminoglycan biosynthesis - keratan sulfate - Ictalurus furcatus (blue catfish)
KEGG pathway ifu00533
Class: Metabolism > Glycan biosynthesis and metabolism

Keratan sulfate (KS) is a glycosaminoglycan with the basic disaccharide unit of N-acetyllactosamine, Gal(b1-4)GlcNAc(b1-3), with sulfate esters at C-6 of GlcNAc and Gal residues. There are two types of KS distinguished by the protein linkage: type I for N-linked via the N-glycan core structure and type II for O-linked via the O-glycan core 2 structure.
